A KEGG organism pathway
Organism: Sinorhizobium alkalisoli (Prokaryotes > Bacteria > Alphaproteobacteria > Sinorhizobium)
Genes are placed on KEGG's reference pathway by orthology. The organism may not use every step.

## Reactions
Homogentisate => 4-Maleylacetoacetate. Homogentisate + Oxygen <=> 4-Maleylacetoacetate (R02519, EC 1.13.11.5). Catalysed by homogentisate 1,2-dioxygenase: EKH55_4005.
4-Maleylacetoacetate <=> 4-Fumarylacetoacetate (R03181, EC 5.2.1.2). Catalysed by maleylacetoacetate isomerase: EKH55_4006.
4-Fumarylacetoacetate => Fumarate + Acetoacetate. Acetoacetate + Fumarate <=> 4-Fumarylacetoacetate + H2O (R01364, EC 3.7.1.2). Catalysed by fumarylacetoacetate (FAA) hydrolase: EKH55_2892.
Acrylic acid => Propenoyl-CoA. Acetyl-CoA + Acrylic acid <=> Acetate + Propenoyl-CoA (R05509, EC 2.8.3.12). Catalysed by glutaconate CoA-transferase, subunit A: EKH55_3756; glutaconate CoA-transferase, subunit B: EKH55_3757.
Lactoyl-CoA => (S)-Lactate. Lactoyl-CoA + Acetate <=> (S)-Lactate + Acetyl-CoA (R05508, EC 2.8.3.1). Catalysed by propionate CoA-transferase: EKH55_3234.
Acrylonitrile => Acrylamide. Acrylamide <=> Acrylonitrile + H2O (R05379, EC 4.2.1.84). Catalysed by nitrile hydratase subunit alpha: EKH55_2107, EKH55_5846; nitrile hydratase subunit beta: EKH55_2106, EKH55_5845.
Acrylamide => Acrylic acid. Acrylic acid + Ammonia <=> Acrylamide + H2O (R05551, EC 3.5.1.4). Catalysed by amidase: EKH55_4681.
3-Vinylcatechol => 2-Hydroxy-6-oxoocta-2,4,7-trienoate. 3-Vinylcatechol + Oxygen <=> 2-Hydroxy-6-oxoocta-2,4,7-trienoate (R05404, EC 1.13.11.2). Catalysed by catechol 2,3-dioxygenase: EKH55_0616.
Phenylacetonitrile => 2-Phenylacetamide. Phenylacetonitrile + H2O <=> 2-Phenylacetamide (R07854, EC 4.2.1.84). Catalysed by nitrile hydratase subunit alpha: EKH55_2107, EKH55_5846; nitrile hydratase subunit beta: EKH55_2106, EKH55_5845.
2-Phenylacetamide => Phenylacetic acid. 2-Phenylacetamide + H2O <=> Phenylacetic acid + Ammonia (R02540, EC 3.5.1.4). Catalysed by amidase: EKH55_4681.

This pathway is Styrene degradation - Sinorhizobium alkalisoli.
KEGG pathway eak00643
Class: Metabolism > Xenobiotics biodegradation and metabolism
